Folate transport and metabolism - Pseudoxanthomonas koreensis
KEGG pathway pkq04981
Organism: Pseudoxanthomonas koreensis (Prokaryotes > Bacteria > other Gammaproteobacteria > Pseudoxanthomonas)
The steps and any description are KEGG's general ones. This genome's genes are matched to them by orthology.
Only part of this genome's gene assignments is listed here.
Class: Organismal Systems > Digestive system

Genes
  glyA (ACEJ41_01925): glycine hydroxymethyltransferase [K00600; EC 2.1.2.1]
